Pathway: Biosynthesis of various siderophores - Moraxella nasicaprae
KEGG pathway mnc00975
Organism: Moraxella nasicaprae (Prokaryotes > Bacteria > other Gammaproteobacteria > Moraxella)
The steps and any description are KEGG's general ones. This genome's genes are matched to them by orthology.
Class: Metabolism > Biosynthesis of other secondary metabolites

Reactions
  Links L-Aspartate 4-semialdehyde and L-2,4-Diaminobutanoate. L-Glutamate + L-Aspartate 4-semialdehyde <=> 2-Oxoglutarate + L-2,4-Diaminobutanoate (R06977, EC 2.6.1.76). Catalysed by diaminobutyrate-2-oxoglutarate transaminase: LU297_07000.
  Links L-2,4-Diaminobutanoate and 1,3-Diaminopropane. L-2,4-Diaminobutanoate <=> 1,3-Diaminopropane + CO2 (R07650, EC 4.1.1.86). Catalysed by L-2,4-diaminobutyrate decarboxylase: LU297_07015.
